# g-Secretase Mediated ErbB4 Signalling Pathway (SMP0120944, PW122207)

Organism: Bos taurus
Category: Protein Pathway / Kinase Signaling; Cellular Response
Propagated by homology from SMP0089975

## Summary
The HER4/erbB4-encoded protein, is a transmembrane receptor that contains a cytoplasmic tyrosine kinase domain. This domain exhibits almost 80 percent homologness with the corresponding domain of EGFR (the epidermal growth factor receptor). It was discovered in the 1990s by Plowman et al, that heregulin was responsible for inducing tyrosine phosphorylation of HER4/erbB4. ErbB4 (HER4) receptor is classified as type I GFRs. Where the tyrosine kinase growth factor receptors (GFRs) have been sub-classified into 9 different families based on the structure of their extracellular ligand binding and intracellular kinase domains and the manner in which such protein induce the ligands. Experiments revealed that erbB4 has is readily findable in heart, spleen, breast, muscle, pituitary, kidney, parathyroid, brain, and testis.

## Regulation
Receptor tyrosine-protein kinase erbB-2 (TNK2) activates (+) Pro-neuregulin-2, membrane-bound isoform
Disintegrin and metalloproteinase domain-containing protein 17 activates (+) Receptor tyrosine-protein kinase erbB-2 (TNK2)
Presenilin-1 (PSEN1) activates (+) Receptor tyrosine-protein kinase erbB-2 (TNK2)
Receptor tyrosine-protein kinase erbB-2 activates (+) Receptor tyrosine-protein kinase erbB-2
Receptor tyrosine-protein kinase erbB-2 (TNK2) activates (+) Protein kinase C

## Proteins
Disintegrin and metalloproteinase domain-containing protein 10 (ADAM10, A8E663); Protein kinase C alpha type (PRKCA, P04409); Presenilin-1 (PSEN1, Q9XT97); Neuregulin 2 (NRG2, G3N0G5); Activated CDC42 kinase 1 (TNK2, O02742)

## References
PMID 9312079, PMID 11799118, PMID 19393038, PMID 11481247, PMID 23035126, PMID 8694785, PMID 3755547, PMID 3045562, PMID 8349635